# Lipid metabolism > lipid droplet-associated activities > associated factor (LDIP)

Organism: Triticum aestivum
Source: MapMan bin assignment (PLAZA 5.0)

Genes assigned to this bin (6):
LOC123072433, LOC123080659, LOC123107021, LOC123116141, LOC123124769, TraesCS3A03G1137700

Identifier: 5.9.6
Parent bin: Lipid metabolism > lipid droplet-associated activities
